Organism: Eucalyptus grandis
Source: MapMan bin assignment (PLAZA 5.0)

Genes assigned to this bin (2):
- LOC104440214 (cytochrome b6-f complex iron-sulfur subunit, chloroplastic)
- LOC104448387 (cytochrome b6-f complex iron-sulfur subunit, chloroplastic)

MapMan bin: Photosynthesis > photophosphorylation > cytochrome b6/f complex > Rieske iron-sulfur component PetC
Identifier: 1.1.2.3
Parent bin: Photosynthesis > photophosphorylation > cytochrome b6/f complex
